Pathway: Biosynthesis of unsaturated fatty acids - Streptomyces pratensis
KEGG pathway sfa01040
Organism: Streptomyces pratensis (Prokaryotes > Bacteria > Actinomycetota > Streptomyces)
Projected from a reference pathway through KEGG orthologs, so not all of it need apply to this organism.
Class: Metabolism > Lipid metabolism

Reactions
  (6Z,9Z,12Z,15Z,18Z,21Z)-Tetracosahexaenoyl-CoA => (2E,6Z,9Z,12Z,15Z,18Z,21Z)-Tetracosaheptaenoyl-CoA. (6Z,9Z,12Z,15Z,18Z,21Z)-Tetracosahexaenoyl-CoA + Oxygen <=> (2E,6Z,9Z,12Z,15Z,18Z,21Z)-Tetracosaheptaenoyl-CoA + Hydrogen peroxide (R07934, EC 1.3.3.6). Catalysed by acyl-CoA oxidase: Sfla_5665, Sfla_5925.
  (6Z,9Z,12Z,15Z,18Z)-Tetracosapentaenoyl-CoA => (2E,6Z,9Z,12Z,15Z,18Z)-Tetracosahexaenoyl-CoA. (6Z,9Z,12Z,15Z,18Z)-Tetracosapentaenoyl-CoA + Oxygen <=> (2E,6Z,9Z,12Z,15Z,18Z)-Tetracosahexaenoyl-CoA + Hydrogen peroxide (R07950, EC 1.3.3.6). Catalysed by acyl-CoA oxidase: Sfla_5665, Sfla_5925.
  Palmitoyl-CoA => Hexadecanoic acid. Palmitoyl-CoA + H2O <=> CoA + Hexadecanoic acid (R01274, EC 3.1.2.2, 3.1.2.20, 3.1.2.-). Catalysed by acyl-CoA thioesterase I: Sfla_0203; acyl-CoA thioesterase II: Sfla_4119, Sfla_5639.
  Octadecanoyl-[acyl-carrier protein] => Oleoyl-[acyl-carrier protein]. Octadecanoyl-[acyl-carrier protein] + 2 Reduced ferredoxin + Oxygen + 2 H+ <=> Oleoyl-[acyl-carrier protein] + 2 Oxidized ferredoxin + 2 H2O (R03370, EC 1.14.19.2). Catalysed by acyl-[acyl-carrier protein] desaturase: Sfla_0689.
  Stearoyl-CoA => Oleoyl-CoA. Stearoyl-CoA + 2 Ferrocytochrome b5 + Oxygen + 2 H+ <=> Oleoyl-CoA + 2 Ferricytochrome b5 + 2 H2O (R02222, EC 1.14.19.1). Catalysed by stearoyl-CoA desaturase (Delta-9 desaturase): Sfla_3769.
  Palmitoyl-CoA => Palmitoleoyl-CoA. Palmitoyl-CoA + 2 Ferrocytochrome b5 + Oxygen + 2 H+ <=> Palmitoleoyl-CoA + 2 Ferricytochrome b5 + 2 H2O (R12173, EC 1.14.19.1). Catalysed by stearoyl-CoA desaturase (Delta-9 desaturase): Sfla_3769.
